One subsystem of EMBL GEMs Altererythrobacter namhicola JCM 16345, a genome-scale metabolic model of Altererythrobacter namhicola JCM 16345: 3 reactions and 2 genes.
The model file names no subsystems; reactions are grouped by the subsystem or pathway that their identifiers have in BiGG, VMH, KEGG or MetaCyc, so a group may be only a fragment of its pathway.

1. Decaprenyl synthase, EC 2.5.1.91
   Farnesyl diphosphate + 7 Isopentenyl diphosphate -> 7 Diphosphate + All trans Decaprenyl diphosphate  (cytosol)
   Genes: WP_067788215.1

2. Undecaprenyl-diphosphate synthase
   Isopentenyl diphosphate + All trans Decaprenyl diphosphate -> Diphosphate + Undecaprenyl diphosphate  (cytosol)
   Genes: WP_067788215.1

3. 2C-methyl-D-erythritol 2,4 cyclodiphosphate dehydratase
   2-C-methyl-D-erythritol 2,4-cyclodiphosphate + H+ -> 1-hydroxy-2-methyl-2-(E)-butenyl 4-diphosphate + H2O  (cytosol)
   Genes: WP_067790673.1

Genes: WP_067788215.1, WP_067790673.1

Subsystem: Polyprenyl Metabolism